Organism: Kitasatospora viridis. Proteins placed by automatic annotation (unreviewed entries).

Member: molybdopterin molybdotransferase (EC 2.10.1.1). Genes: FHX73_112097 (A0A561UG14), FHX73_112670 (A0A561UHL3)
  adenylyl-molybdopterin + molybdate = Mo-molybdopterin + AMP + H(+) [RHEA:35047]
Member: GTP 3',8-cyclase (EC 4.1.99.22). Genes: moaA (FHX73_111038, A0A561UD45), moaA (FHX73_114519, A0A561UMQ3)
  GTP + AH2 + S-adenosyl-L-methionine = (8S)-3',8-cyclo-7,8-dihydroguanosine 5'-triphosphate + 5'-deoxyadenosine + L-methionine + A + H(+) [RHEA:49576]
Member: cyclic pyranopterin monophosphate synthase (EC 4.6.1.17). Genes: moaC (FHX73_112096, A0A561UFZ3)
  (8S)-3',8-cyclo-7,8-dihydroguanosine 5'-triphosphate = cyclic pyranopterin phosphate + diphosphate [RHEA:49580]
Other members. Genes: FHX73_112095 (A0A561UG13)

Pathway: molybdopterin biosynthesis (cofactor biosynthesis) in Kitasatospora viridis.
